One subsystem of AGORA2 Treponema succinifaciens DSM 2489, a genome-scale metabolic model of Treponema succinifaciens DSM 2489, version 2.01: 12 reactions and 19 genes.

reaction | equation | compartment | EC | gene rule | PMID
O3-Acetyl-L-serine acetate-lyase (adding 3,4-dihydroxypyridin-1-yl) | 3,4-Dihydroxypyridine + O-Acetyl-L-serine <=> 3-(3,4-Dihydroxypyridin-1-yl)-L-alanine + Acetate + 2 H+ | cytosol | - | TRESU_RS05780 | -
aspartate kinase, irreversible | L-aspartate + ATP => 4-Phospho-L-aspartate + ADP | cytosol | - | (TRESU_RS10510 or thrA [TRESU_RS01955]) or (argB [TRESU_RS04890] or TRESU_RS04890_CDS_1) | -
aspartate-semialdehyde dehydrogenase | L-Aspartate 4-semialdehyde + NADP+ + phosphate <=> 4-Phospho-L-aspartate + H+ + NADPH | cytosol | 1.2.1.11 | (asd [TRESU_RS01980] or TRESU_RS01980_CDS_1) or (TRESU_RS01980_CDS_1 or asd [TRESU_RS01980]) | -
glycine cleavage complex | S-Aminomethyldihydrolipoylprotein + 5,6,7,8-Tetrahydrofolate => Dihydrolipolprotein + 5,10-Methylenetetrahydrofolate + Ammonium | cytosol | 2.1.2.10 | TRESU_RS04435_CDS_1 or purN [TRESU_RS04435] | -
Glycine Hydroxymethyltransferase, Reversible | L-serine + 5,6,7,8-Tetrahydrofolate <=> Glycine + H2O + 5,10-Methylenetetrahydrofolate | cytosol | 2.1.2.1 | TRESU_RS09030_CDS_1 or TRESU_RS09030 | -
glycerate dehydrogenase | H+ + 3-hydroxypyruvate + NADH <=> D-glycerate + NAD+ | cytosol | 1.1.1.29 | TRESU_RS07015_CDS_1 | -
homoserine dehydrogenase (NADH) | L-homoserine + NAD+ <=> L-Aspartate 4-semialdehyde + H+ + NADH | cytosol | 1.1.1.3 | thrA [TRESU_RS01955] or thrA [TRESU_RS01955] | -
homoserine dehydrogenase (NADPH) | L-homoserine + NADP+ <=> L-Aspartate 4-semialdehyde + H+ + NADPH | cytosol | 1.1.1.3 | thrA [TRESU_RS01955] or thrA [TRESU_RS01955] | -
homoserine kinase | ATP + L-homoserine => ADP + H+ + O-phosphonato-L-homoserine(2-) | cytosol | 2.7.1.39 | thrH [TRESU_RS04185] | -
Threonine Synthase | H2O + O-phosphonato-L-homoserine(2-) => phosphate + L-threonine | cytosol | 4.2.3.1 | TRESU_RS06525_CDS_1 or TRESU_RS02495_CDS_1 or thrC [TRESU_RS06525] | -
3-Phospho-D-glycerateNAD+ 2-oxidoreductase | 3-Phospho-D-glycerate + NAD+ <=> 3-phosphonatooxypyruvate(3-) + H+ + NADH | cytosol | 1.1.1.95 | TRESU_RS07015 or TRESU_RS11525 | -
Phosphoserine Transaminase | 3-phosphonatooxypyruvate(3-) + L-glutamate => 2-Oxoglutarate + O-Phospho-L-serine | cytosol | 2.6.1.52 | serC [TRESU_RS11520] | -

Subsystem: Glycine, serine, alanine, and threonine metabolism